Tetrahydrofolate interconversion in Pandoraea terrigena

Class: One-carbon metabolism. Proteins placed by automatic annotation (unreviewed entries).

Member: glycine hydroxymethyltransferase (EC 2.1.2.1). Genes: glyA (PTE31013_03615, A0A5E4X0X8)
  (6R)-5,10-methylene-5,6,7,8-tetrahydrofolate + glycine + H2O = (6S)-5,6,7,8-tetrahydrofolate + L-serine [RHEA:15481]
Member: methylenetetrahydrofolate reductase (NADH) (EC 1.5.1.54); methylenetetrahydrofolate reductase [NAD(P)H] (EC 1.5.1.20). Genes: metF (PTE31013_00310, A0A5E4RP86)
  (6S)-5-methyl-5,6,7,8-tetrahydrofolate + NAD(+) = (6R)-5,10-methylene-5,6,7,8-tetrahydrofolate + NADH + H(+) [RHEA:19821]
Member: methylenetetrahydrofolate dehydrogenase (NADP(+)) (EC 1.5.1.5); methenyltetrahydrofolate cyclohydrolase (EC 3.5.4.9). Genes: folD (PTE31013_01591, A0A5E4TQG5)
  (6R)-5,10-methylene-5,6,7,8-tetrahydrofolate + NADP(+) = (6R)-5,10-methenyltetrahydrofolate + NADPH [RHEA:22812]
  (6R)-5,10-methenyltetrahydrofolate + H2O = (6R)-10-formyltetrahydrofolate + H(+) [RHEA:23700]
